# Sphingolipid metabolism - Hymenobacter canadensis
KEGG pathway hcw00600
Organism: Hymenobacter canadensis (Prokaryotes > Bacteria > Bacteroidota > Hymenobacter)
The steps and any description are KEGG's general ones. This genome's genes are matched to them by orthology.
Class: Metabolism > Lipid metabolism

[Reactions]
Glucosylceramide => N-Acylsphingosine. Glucosylceramide + H2O <=> D-Glucose + N-Acylsphingosine (R01498, EC 3.2.1.45). Catalysed by glucosylceramidase: O3303_01820, O3303_01825, O3303_01830.
Lactosylceramide => Glucosylceramide. Lactosylceramide + H2O <=> Glucosylceramide + D-Galactose (R03355, EC 3.2.1.23). Catalysed by beta-galactosidase: O3303_01380.
Gangliotriaosylceramide-II3 sulfate => Lactosylceramide sulfate. Gangliotriaosylceramide-II3 sulfate + H2O <=> Lactosylceramide sulfate + N-Acetyl-D-galactosamine (R12963, EC 3.2.1.52). Catalysed by hexosaminidase: O3303_10030.
Globoside => alpha-D-Galactosyl-(1->4)-beta-D-galactosyl-(1->4)-beta-D-glucosyl-(1<->1)-ceramide. alpha-D-Galactosyl-(1->4)-beta-D-galactosyl-(1->4)-beta-D-glucosyl-(1<->1)-ceramide + N-Acetyl-D-galactosamine <=> Globoside + H2O (R04184, EC 3.2.1.52). Catalysed by hexosaminidase: O3303_10030.
N-Acetyl-D-galactosaminyl-(N-acetylneuraminyl)-D-galactosyl-D-glucosylceramide => GM3. N-Acetyl-D-galactosaminyl-(N-acetylneuraminyl)-D-galactosyl-D-glucosylceramide + H2O <=> GM3 + N-Acetyl-D-galactosamine (R04586, EC 3.2.1.52). Catalysed by hexosaminidase: O3303_10030.
GA2 => Lactosylceramide. GA2 + H2O <=> Lactosylceramide + N-Acetyl-D-galactosamine (R03492, EC 3.2.1.52). Catalysed by hexosaminidase: O3303_10030.
D-Glucosylsphingosine => Sphingosine. D-Glucosylsphingosine + H2O <=> D-Glucose + Sphingosine (R13178, EC 3.2.1.45). Catalysed by glucosylceramidase: O3303_01820, O3303_01825, O3303_01830.
